# Alanine, aspartate and glutamate metabolism - Abyssibius alkaniclasticus
KEGG pathway aalk00250
Organism: Abyssibius alkaniclasticus (Prokaryotes > Bacteria > Alphaproteobacteria > Abyssibius)
The steps and any description are KEGG's general ones. This genome's genes are matched to them by orthology.
Only part of this genome's gene assignments is listed here.
Class: Metabolism > Amino acid metabolism

[Reactions]
  4-Aminobutanoate <=> Succinate semialdehyde. 4-Aminobutanoate + 2-Oxoglutarate <=> Succinate semialdehyde + L-Glutamate (R01648, EC 2.6.1.19). Catalysed by 4-aminobutyrate aminotransferase / (S)-3-amino-2-methylpropionate transaminase / 5-aminovalerate transaminase: gabT (LGT41_0011865).
  L-Glutamate <=> Ammonia + 2-Oxoglutarate. L-Glutamate + NADP+ + H2O <=> 2-Oxoglutarate + Ammonia + NADPH + H+ (R00248, EC 1.4.1.13). Catalysed by glutamate synthase (NADPH) large chain: gltB (LGT41_0003720).
  L-Glutamine + 2-Oxoglutarate => L-Glutamate. 2 L-Glutamate + NADP+ <=> L-Glutamine + 2-Oxoglutarate + NADPH + H+ (R00114, EC 1.4.1.13). Catalysed by glutamate synthase (NADPH) large chain: gltB.
  L-Glutamate => L-Glutamine. ATP + L-Glutamate + Ammonia <=> ADP + Orthophosphate + L-Glutamine (R00253, EC 6.3.1.2). Catalysed by glutamine synthetase: LGT41_0007750, LGT41_0008400, LGT41_0011210, LGT41_0011400, glnA (LGT41_0012885).
  L-Glutamine => Ammonia + L-Glutamate. L-Glutamine + H2O <=> L-Glutamate + Ammonia (R00256, EC 3.5.1.2, 6.3.5.5). Catalysed by carbamoyl-phosphate synthase large subunit: carB (LGT41_0001405); carbamoyl-phosphate synthase small subunit: carA (LGT41_0014765); phosphoribosylformylglycinamidine synthase subunit PurQ / glutaminase: purQ (LGT41_0012560).
  L-Glutamine => Carbamoyl phosphate. 2 ATP + L-Glutamine + HCO3- + H2O <=> 2 ADP + Orthophosphate + L-Glutamate + Carbamoyl phosphate (R00575, EC 6.3.5.5). Catalysed by carbamoyl-phosphate synthase large subunit: carB; carbamoyl-phosphate synthase small subunit: carA.
  L-Glutamine => D-Glucosamine 6-phosphate. L-Glutamine + D-Fructose 6-phosphate <=> L-Glutamate + D-Glucosamine 6-phosphate (R00768, EC 2.6.1.16). Catalysed by glutamine---fructose-6-phosphate transaminase (isomerizing): LGT41_0002930.
  L-Glutamine => 5-Phosphoribosylamine. 5-Phosphoribosylamine + Diphosphate + L-Glutamate <=> L-Glutamine + 5-Phospho-alpha-D-ribose 1-diphosphate + H2O (R01072, EC 2.4.2.14). Catalysed by amidophosphoribosyltransferase: purF (LGT41_0014275).
  (S)-1-Pyrroline-5-carboxylate <=> L-Glutamate. (S)-1-Pyrroline-5-carboxylate + NAD+ + 2 H2O <=> L-Glutamate + NADH + H+ (R00707, EC 1.2.1.88). Catalysed by RHH-type transcriptional regulator, proline utilization regulon repressor / proline dehydrogenase / delta 1-pyrroline-5-carboxylate dehydrogenase: putA (LGT41_0002230).
  (S)-1-Pyrroline-5-carboxylate <=> L-Glutamate. (S)-1-Pyrroline-5-carboxylate + NADP+ + 2 H2O <=> L-Glutamate + NADPH + H+ (R00708, EC 1.2.1.88). Catalysed by RHH-type transcriptional regulator, proline utilization regulon repressor / proline dehydrogenase / delta 1-pyrroline-5-carboxylate dehydrogenase: putA.
  Pyruvate => L-Alanine. L-Alanine + NAD+ + H2O <=> Pyruvate + Ammonia + NADH + H+ (R00396, EC 1.4.1.1). Catalysed by alanine dehydrogenase: ald (LGT41_0000825).
  L-Alanine => Pyruvate. L-Alanine + Glyoxylate <=> Pyruvate + Glycine (R00369, EC 2.6.1.44). Catalysed by alanine-glyoxylate transaminase / serine-glyoxylate transaminase / serine-pyruvate transaminase: LGT41_0008450, LGT41_0011735.
  N6-(1,2-Dicarboxyethyl)-AMP => Fumarate. N6-(1,2-Dicarboxyethyl)-AMP <=> Fumarate + AMP (R01083, EC 4.3.2.2). Catalysed by adenylosuccinate lyase: purB (LGT41_0012590).
  L-Aspartate => N-Carbamoyl-L-aspartate. Carbamoyl phosphate + L-Aspartate <=> Orthophosphate + N-Carbamoyl-L-aspartate (R01397, EC 2.1.3.2). Catalysed by aspartate carbamoyltransferase catalytic subunit: LGT41_0005900.
  N-(L-Arginino)succinate => Fumarate. N-(L-Arginino)succinate <=> Fumarate + L-Arginine (R01086, EC 4.3.2.1). Catalysed by argininosuccinate lyase: argH (LGT41_0000670).
